WDFY3: predicted functional interactions
Reactome functional interaction network. Organism: Homo sapiens.

WDFY3 has a predicted functional interaction (classifier score) with ATG5 (0.93), HERC1 (0.89), MAP1LC3A (0.91).